One subsystem of Haecon_GEMv0.0 (haecon-GEM), a genome-scale metabolic model of Haemonchus contortus: 18 reactions and 2 genes.

1. MAR20016, EC 1.2.1.48
   2 H+ + NADH + palmitate => H2O + hexadecanal + NAD+  (cytosol)
   Genes: V3C99_016653

2. MAR20046, EC 1.2.1.3
   H2O + NAD+ + hexadecenal => 2 H+ + NADH + (E)-hexadec-2-enoate  (endoplasmic reticulum)
   Genes: V3C99_016653

3. MAR20047, EC 1.2.1.3
   H2O + hexadecenal + NAD+ => 2 H+ + NADH + (E)-hexadec-2-enoate  (cytosol)
   Genes: V3C99_016653

4. MAR20048, EC 1.2.1.48
   2 H+ + NADH + palmitate => H2O + hexadecanal + NAD+  (endoplasmic reticulum)
   Genes: V3C99_016653

5. MAR20049
   H2O + NAD+ + 22-oxodocosanoate => 2 H+ + NADH + Docosanedioicacid  (endoplasmic reticulum)
   Genes: V3C99_016653

6. MAR20050
   H2O + NAD+ + 22-oxodocosanoate => 2 H+ + NADH + Docosanedioicacid  (cytosol)
   Genes: V3C99_016653

7. MAR20051
   H2O + NAD+ + 2(S)-pristanal => 2 H+ + NADH + pristanic acid  (endoplasmic reticulum)
   Genes: V3C99_016653

8. MAR20053, EC 1.2.1.48
   H2O + NAD+ + octadecanal => 2 H+ + NADH + stearate  (endoplasmic reticulum)
   Genes: V3C99_016653

9. MAR20054, EC 1.2.1.48
   H2O + NAD+ + octadecanal => 2 H+ + NADH + stearate  (cytosol)
   Genes: V3C99_016653

10. MAR20055, EC 1.2.1.3, 1.2.1.48, 1.2.1.5
   2 H+ + lauric acid + NADH => H2O + NAD+ + dodecanal  (endoplasmic reticulum)
   Genes: V3C99_016653

11. MAR20056, EC 1.2.1.3, 1.2.1.48, 1.2.1.5
   2 H+ + lauric acid + NADH => H2O + NAD+ + dodecanal  (cytosol)
   Genes: V3C99_016653

12. MAR20057, EC 1.2.1.3, 1.2.1.48, 1.2.1.5
   H2O + NAD+ + decanal => 2 H+ + NADH + decanoic acid  (endoplasmic reticulum)
   Genes: V3C99_016653

13. MAR20058, EC 1.2.1.3, 1.2.1.48, 1.2.1.5
   H2O + NAD+ + decanal => decanoic acid + 2 H+ + NADH  (cytosol)
   Genes: V3C99_016653

14. MAR20059, EC 1.2.1.48, 1.2.1.5
   H2O + NAD+ + tetradecanal => 2 H+ + myristic acid + NADH  (endoplasmic reticulum)
   Genes: V3C99_016653

15. MAR20060, EC 1.2.1.48, 1.2.1.5
   H2O + NAD+ + tetradecanal => 2 H+ + myristic acid + NADH  (cytosol)
   Genes: V3C99_016653

16. MAR20062, EC 1.2.1.3, 1.2.1.5
   H2O + NAD+ + heptanal => 2 H+ + NADH + heptylic acid  (endoplasmic reticulum)
   Genes: V3C99_016653

17. MAR20063, EC 1.2.1.3, 1.2.1.5
   H2O + NAD+ + heptanal => 2 H+ + heptylic acid + NADH  (cytosol)
   Genes: V3C99_016653

18. MAR20067, EC 1.1.1.1
   NAD+ + all-trans-4-hydroxyretinol => H+ + NADH + all-trans-4-hydroxyretinal  (cytosol)
   Genes: V3C99_015227

Genes: V3C99_016653, V3C99_015227

Subsystem: Fatty acid metabolism